MapMan bin: Cytoskeleton organisation > cytoskeleton-plasma membrane-cell wall interface > microtubule - plasma membrane linkage regulator (IQD13)
Species: Avicennia marina
Database: MapMan bin assignment (PLAZA 5.0)
Identifier: 20.6.2
Parent bin: Cytoskeleton organisation > cytoskeleton-plasma membrane-cell wall interface

Genes assigned to this bin (2):
- MSTRG.24565
- MSTRG.9731
